Organism: Paraburkholderia pallida. Proteins placed by automatic annotation (unreviewed entries).

Member: UDP-N-acetylglucosamine diphosphorylase (EC 2.7.7.23); glucosamine-1-phosphate N-acetyltransferase (EC 2.3.1.157). Genes: glmU (E1956_03940, A0A4P7CKV3)
  N-acetyl-alpha-D-glucosamine 1-phosphate + UTP + H(+) = UDP-N-acetyl-alpha-D-glucosamine + diphosphate [RHEA:13509]
  alpha-D-glucosamine 1-phosphate + acetyl-CoA = N-acetyl-alpha-D-glucosamine 1-phosphate + CoA + H(+) [RHEA:13725]
Member: glucosamine-1-phosphate N-acetyltransferase (EC 2.3.1.157); UDP-N-acetylglucosamine diphosphorylase (EC 2.7.7.23). Genes: glmU (E1956_15040, A0A4V1AZ81)
  alpha-D-glucosamine 1-phosphate + acetyl-CoA = N-acetyl-alpha-D-glucosamine 1-phosphate + CoA + H(+) [RHEA:13725]
  N-acetyl-alpha-D-glucosamine 1-phosphate + UTP + H(+) = UDP-N-acetyl-alpha-D-glucosamine + diphosphate [RHEA:13509]
Member: UDP-3-O-(3-hydroxymyristoyl)glucosamine N-acyltransferase (EC 2.3.1.191). Genes: lpxD (E1956_11380, A0A4P7CPG6)
  a UDP-3-O-[(3R)-3-hydroxyacyl]-alpha-D-glucosamine + a (3R)-hydroxyacyl-[ACP] = a UDP-2-N,3-O-bis[(3R)-3-hydroxyacyl]-alpha-D-glucosamine + holo-[ACP] + H(+) [RHEA:53836]
Member: lipid-A-disaccharide synthase (EC 2.4.1.182). Genes: lpxB (E1956_11365, A0A4P7CPG4)
  a lipid X + a UDP-2-N,3-O-bis[(3R)-3-hydroxyacyl]-alpha-D-glucosamine = a lipid A disaccharide + UDP + H(+) [RHEA:67828]

Pathway: LPS lipid A biosynthesis (bacterial outer membrane biogenesis) in Paraburkholderia pallida.
